Tetrahydrobiopterin biosynthesis in Polioptila caerulea

Class: Cofactor biosynthesis. Proteins placed by automatic annotation (unreviewed entries).

Other members. Genes: Pts (POLCAE_R13701, A0A7K5DXD4)
